# Protein biosynthesis > ribosome biogenesis > large ribosomal subunit (LSU) > LSU proteome > component eL37

Organism: Physcomitrium patens
Source: MapMan bin assignment (MapMan store resource 542)

Genes assigned to this bin (6):
pp3c15_4370v3.1 pp3c18_13160v3.1 pp3c20_2550v3.1 pp3c21_9910v3.1 pp3c23_17260v3.1 pp3c9_8500v3.1

Identifier: 17.1.2.1.39
Parent bin: Protein biosynthesis > ribosome biogenesis > large ribosomal subunit (LSU) > LSU proteome
